A KEGG organism pathway
Organism: eko
The steps and any description are KEGG's general ones. This genome's genes are matched to them by orthology.

Reactions:
  L-Aspartate => L-Asparagine. ATP + L-Aspartate + Ammonia <=> AMP + Diphosphate + L-Asparagine (R00483, EC 6.3.1.1). Catalysed by aspartate--ammonia ligase: EKO11_4601.
  L-Asparagine => L-Aspartate. L-Asparagine + H2O <=> L-Aspartate + Ammonia (R00485, EC 3.5.1.1). Catalysed by L-asparaginase: EKO11_2008, EKO11_0771; L-asparaginase / beta-aspartyl-peptidase: EKO11_3057.
  3-Cyano-L-alanine => gamma-Glutamyl-beta-cyanoalanine. 3-Cyano-L-alanine + L-Glutamate <=> gamma-Glutamyl-beta-cyanoalanine + H2O (R03970, EC 2.3.2.2). Catalysed by gamma-glutamyltranspeptidase / glutathione hydrolase: EKO11_0296.
  3-Aminopropiononitrile => gamma-Glutamyl-beta-aminopropiononitrile. 3-Aminopropiononitrile + L-Glutamate <=> gamma-Glutamyl-beta-aminopropiononitrile + H2O (R03971, EC 2.3.2.2). Catalysed by gamma-glutamyltranspeptidase / glutathione hydrolase: EKO11_0296.
  Dhurrin => (S)-4-Hydroxymandelonitrile. Dhurrin + H2O <=> (S)-4-Hydroxymandelonitrile + beta-D-Glucose (R10035, EC 3.2.1.21). Catalysed by beta-glucosidase: EKO11_1622.
  Glycine <=> L-Serine. 5,10-Methylenetetrahydrofolate + Glycine + H2O <=> Tetrahydrofolate + L-Serine (R00945, EC 2.1.2.1). Catalysed by glycine hydroxymethyltransferase: EKO11_1182.
  Prunasin => Mandelonitrile. Prunasin + H2O <=> Mandelonitrile + D-Glucose (R02558, EC 3.2.1.21). Catalysed by beta-glucosidase: EKO11_1622.
  Amygdalin => Prunasin. Prunasin + D-Glucose <=> Amygdalin + H2O (R02985, EC 3.2.1.21). Catalysed by beta-glucosidase: EKO11_1622.
  Lotaustralin => (2R)-2-Hydroxy-2-methylbutanenitrile. Lotaustralin + H2O <=> (2R)-2-Hydroxy-2-methylbutanenitrile + beta-D-Glucose (R10039, EC 3.2.1.21). Catalysed by beta-glucosidase: EKO11_1622.
  Linamarin => Acetone cyanohydrin. Linamarin + H2O <=> Acetone cyanohydrin + beta-D-Glucose (R10040, EC 3.2.1.21). Catalysed by beta-glucosidase: EKO11_1622.

This pathway is Cyanoamino acid metabolism - eko.
KEGG pathway eko00460
Class: Metabolism > Metabolism of other amino acids
